Suberin biosynthesis

Organism: Populus trichocarpa
Source: Plant Reactome R-PTI-1119418; GO: suberin biosynthetic process (GO:0010345)

Inferred computationally, by protein orthology, from the curated rice pathway; names of forms and residue numbers follow that pathway's proteins.

Parent pathway: Secondary metabolism

Steps, following the curated links (steps without a link are placed after those that make their inputs):

Step 1. Phenylalanine ammonia-lyase
Inputs: L-Phe
Outputs: NH3 + trans-cinnamate
Location: cytosol
Enzyme or catalyst: Homologues of phenylalanine ammonia-lyase (LOC_OS04G43760.1), phenylalanine ammonia-lyase activity (EC 4.3.1.24)
Where:
  L-Phe = L-phenylalanine zwitterion
  trans-cinnamate = trans-cinnamic acid
  Homologues of phenylalanine ammonia-lyase (LOC_OS04G43760.1) = any of LOC7479878, LOC7463441, LOC7486485, Potri.010G224200.v4.1, LOC18100180
Follows, from another pathway: aromatic amino acid transferase (in Phenylalanine biosynthesis I)
Leads to: step 2

Step 2. Trans-cinnamate 4-monooxygenase
Inputs: trans-cinnamate + O2 + NADPH + H+
Outputs: H2O + NADP+ + 4-coumarate
Location: cytosol
Enzyme or catalyst: Homologues of cytochrome P450 (LOC_OS05G25640.1), trans-cinnamate 4-monooxygenase activity (EC 1.14.14.91)
Where:
  4-coumarate = trans-4-coumaric acid
  Homologues of cytochrome P450 (LOC_OS05G25640.1) = any of LOC7464737, LOC7498118

Step 3. ferulate+coenzyme A+ATP->feruloyl-CoA+AMP+diphosphate
Inputs: ATP + CoA-SH + ferulate
Outputs: AMP + PPi + feruloyl-CoA
Location: cytosol
Enzyme or catalyst: AMP-binding domain containing protein (LOC_OS02G46970.1), CoA-ligase activity
Where:
  CoA-SH = coenzyme A(4-)
  ferulate = trans-ferulic acid
  feruloyl-CoA = trans-feruloyl-CoA
  AMP-binding domain containing protein (LOC_OS02G46970.1) = any of LOC7469843, Homologues of 4 coumarate-CoA ligase like 1 (LOC_OS08G14760.1)
  Homologues of 4 coumarate-CoA ligase like 1 (LOC_OS08G14760.1) = any of LOC7488981, LOC7462820, LOC7455782, LOC18100511

Step 4. caffeate+coenzyme A+ATP->caffeoyl-CoA+AMP+diphosphate
Inputs: ATP + CoA-SH + caffeate
Outputs: AMP + PPi + caffeoyl-CoA
Location: cytosol
Enzyme or catalyst: AMP-binding domain containing protein (LOC_OS02G46970.1), CoA-ligase activity
Where:
  caffeate = cis-caffeic acid

Participating genes (12): LOC18100180, LOC18100511, LOC7455782, LOC7462820, LOC7463441, LOC7464737, LOC7469843, LOC7479878, LOC7486485, LOC7488981, LOC7498118, Potri.010G224200.v4.1